Arginine biosynthesis in Candidatus Nanohalobia archaeon BNXNv

Genome GCA_029232205.1 (Other_Archaea); 2 of 12 orthologous groups present.

- ArgA, N-acetylglutamate synthase (COG1246; EC 2.3.1.1): HBNXNv_0491 (WEL23344.1, 270 aa)
  L-glutamate + acetyl-CoA = N-acetyl-L-glutamate + CoA + H(+)
- ArgE, Acetylornithine deacetylase (COG0624; EC 3.5.1.16): HBNXNv_0167 (WEL23026.1, 349 aa), HBNXNv_0492 (WEL23345.1, 362 aa), HBNXNv_0661 (WEL23508.1, 362 aa)
  N(2)-acetyl-L-ornithine + H2O = L-ornithine + acetate
Not found in this genome: ArgJ (COG1364), ArgB (COG0548), ArgC (COG0002), ArgD (COG0160), ArgD (COG4992), CarA (COG0505), CarB (COG0458), ArgF (COG0078), ArgG (COG0137), ArgH (COG0165)
